beta-Alanine metabolism - Thalassotalea sp. HSM 43
KEGG pathway tht00410
Organism: Thalassotalea sp. HSM 43 (Prokaryotes > Bacteria > other Gammaproteobacteria > Thalassotalea)
Projected from a reference pathway through KEGG orthologs, so not all of it need apply to this organism.
Class: Metabolism > Metabolism of other amino acids

[Reactions]
Propenoyl-CoA <=> 3-Hydroxypropionyl-CoA. 3-Hydroxypropionyl-CoA <=> Propenoyl-CoA + H2O (R03045, EC 4.2.1.17). Catalysed by 3-hydroxyacyl-CoA dehydrogenase / enoyl-CoA hydratase / 3-hydroxybutyryl-CoA epimerase: fadJ (E2K93_02640); 3-hydroxyacyl-CoA dehydrogenase / enoyl-CoA hydratase / 3-hydroxybutyryl-CoA epimerase / enoyl-CoA isomerase: fadB (E2K93_05250).
3-Oxopropanoate => Acetyl-CoA. 3-Oxopropanoate + CoA + NAD+ <=> Acetyl-CoA + CO2 + NADH + H+ (R00705, EC 1.2.1.18, 1.2.1.27). Catalysed by malonate-semialdehyde dehydrogenase (acetylating) / methylmalonate-semialdehyde dehydrogenase: E2K93_05145.
3-Oxopropanoate => Acetyl-CoA. 3-Oxopropanoate + CoA + NADP+ <=> Acetyl-CoA + CO2 + NADPH + H+ (R00706, EC 1.2.1.18). Catalysed by malonate-semialdehyde dehydrogenase (acetylating) / methylmalonate-semialdehyde dehydrogenase: E2K93_05145.
beta-Alanine <=> 3-Oxopropanoate. beta-Alanine + 2-Oxoglutarate <=> 3-Oxopropanoate + L-Glutamate (R00908, EC 2.6.1.19). Catalysed by 4-aminobutyrate aminotransferase / (S)-3-amino-2-methylpropionate transaminase / 5-aminovalerate transaminase: gabT (E2K93_09190).
beta-Alanine => Pantothenate. ATP + (R)-Pantoate + beta-Alanine <=> AMP + Diphosphate + Pantothenate (R02473, EC 6.3.2.1). Catalysed by pantoate--beta-alanine ligase: E2K93_10195.
3-Aminopropanal => beta-Alanine. 3-Aminopropanal + NAD+ + H2O <=> beta-Alanine + NADH + H+ (R00904, EC 1.2.1.3). Catalysed by aldehyde dehydrogenase (NAD+): E2K93_06080, E2K93_16585, E2K93_12805.
4-Aminobutyraldehyde => 4-Aminobutanoate. 4-Aminobutyraldehyde + NAD+ + H2O <=> 4-Aminobutanoate + NADH + H+ (R02549, EC 1.2.1.3). Catalysed by aldehyde dehydrogenase (NAD+): E2K93_06080, E2K93_16585, E2K93_12805.
